Phospholipid metabolism in Guptibacillus hwajinpoensis

Class: Lipid metabolism. Proteins placed by automatic annotation (unreviewed entries).

Member: acyl phosphate:glycerol-3-phosphate acyltransferase (EC 2.3.1.275). Genes: plsY (AB986_02110, A0A0J6CYI3)
  an acyl phosphate + sn-glycerol 3-phosphate = a 1-acyl-sn-glycero-3-phosphate + phosphate [RHEA:34075]
Member: phosphate acyltransferase (EC 2.3.1.274). Genes: plsX (AB986_05410, A0A0J6CQZ9)
  a fatty acyl-[ACP] + phosphate = an acyl phosphate + holo-[ACP] [RHEA:42292]
